Organism: Coffea canephora
Source: MapMan bin assignment (PLAZA 5.0)

Genes assigned to this bin (1):
- Cc08_g08580

MapMan bin: RNA processing > organelle machinery > RNA modification > C-to-U RNA editing > PPR-type RNA editing factor activities > RNA editing factor (MEF21)
Identifier: 16.11.3.3.4.16
Parent bin: RNA processing > organelle machinery > RNA modification > C-to-U RNA editing > PPR-type RNA editing factor activities
